# Naphthalene degradation - Serratia fonticola GS2
KEGG pathway sfg00626
Organism: Serratia fonticola GS2 (Prokaryotes > Bacteria > Enterobacteria > Serratia)
Genes are placed on KEGG's reference pathway by orthology. The organism may not use every step.
Class: Metabolism > Xenobiotics biodegradation and metabolism

[Reactions]
* 1-Hydroxymethylnaphthalene => 1-Naphthaldehyde. 1-Hydroxymethylnaphthalene + NAD+ <=> 1-Naphthaldehyde + NADH + H+ (R06917, EC 1.1.1.1). Catalysed by S-(hydroxymethyl)glutathione dehydrogenase / alcohol dehydrogenase: AV650_12475; acetaldehyde dehydrogenase / alcohol dehydrogenase: AV650_18075; alcohol dehydrogenase: AV650_23710.
* (2-Naphthyl)methanol => 2-Naphthaldehyde. (2-Naphthyl)methanol + NAD+ <=> 2-Naphthaldehyde + NADH + H+ (R06927, EC 1.1.1.1). Catalysed by S-(hydroxymethyl)glutathione dehydrogenase / alcohol dehydrogenase: AV650_12475; acetaldehyde dehydrogenase / alcohol dehydrogenase: AV650_18075; alcohol dehydrogenase: AV650_23710.
